Organism: Komagataeibacter sucrofermentans. Proteins placed by automatic annotation (unreviewed entries).

Sub-pathway: L-valine from pyruvate
Step 1 of 4: acetolactate synthase (EC 2.2.1.6). Genes: CFR77_05790 (A0A318QQL9), ilvB (CFR77_05795, A0A318R1T0)
  2 pyruvate + H(+) = (2S)-2-acetolactate + CO2 [RHEA:25249]
Step 2 of 4: ketol-acid reductoisomerase (NADP(+)) (EC 1.1.1.86); ketol-acid reductoisomerase [NAD(P)(+)] (EC 1.1.1.383). Genes: ilvC (CFR77_05785, A0A318QQF2)
  (2R)-2,3-dihydroxy-3-methylbutanoate + NADP(+) = (2S)-2-acetolactate + NADPH + H(+) [RHEA:22068]
  (2R,3R)-2,3-dihydroxy-3-methylpentanoate + NADP(+) = (S)-2-ethyl-2-hydroxy-3-oxobutanoate + NADPH + H(+) [RHEA:13493]
Step 3 of 4: dihydroxy-acid dehydratase (EC 4.2.1.9). Genes: ilvD (CFR77_10925, A0A318QMI1)
  (2R)-2,3-dihydroxy-3-methylbutanoate = 3-methyl-2-oxobutanoate + H2O [RHEA:24809]
  (2R,3R)-2,3-dihydroxy-3-methylpentanoate = (S)-3-methyl-2-oxopentanoate + H2O [RHEA:27694]
Step 4 of 4: branched-chain-amino-acid transaminase (EC 2.6.1.42). Genes: CFR77_12450 (A0A318QHV8)
  L-isoleucine + 2-oxoglutarate = (S)-3-methyl-2-oxopentanoate + L-glutamate [RHEA:24801]
  L-valine + 2-oxoglutarate = 3-methyl-2-oxobutanoate + L-glutamate [RHEA:24813]
  L-leucine + 2-oxoglutarate = 4-methyl-2-oxopentanoate + L-glutamate [RHEA:18321]

Pathway: L-valine biosynthesis (amino-acid biosynthesis) in Komagataeibacter sucrofermentans.
